Threonine and Lysine Metabolism in Pacificibacter marinus DSM 25228
Subsystem of EMBL GEMs Pacificibacter marinus DSM 25228, a genome-scale metabolic model of Pacificibacter marinus DSM 25228. It holds 13 reactions and 20 genes.
The model file names no subsystems; reactions are grouped by the subsystem or pathway that their identifiers have in BiGG, VMH, KEGG or MetaCyc, so a group may be only a fragment of its pathway.

- L-Aspartate + ATP ⇌ 4-Phospho-L-aspartate + ADP in the cytosol. Aspartate kinase (EC 2.7.2.4), encoded by WP_085847353.1.
- L-Aspartate 4-semialdehyde + NADP+ + Phosphate ⇌ 4-Phospho-L-aspartate + H+ + NADPH in the cytosol. Aspartate-semialdehyde dehydrogenase (EC 1.2.1.11), encoded by WP_085848081.1.
- L-Allo-threonine + NADP+ ⇌ L-2-Amino-3-oxobutanoate + H+ + NADPH in the cytosol. L-allo-threonine dehydrogenase (EC 1.1.1.381), encoded by WP_085850120.1.
- L-Homoserine + NADP+ ⇌ L-Aspartate 4-semialdehyde + H+ + NADPH in the cytosol. Homoserine dehydrogenase (NADPH) (EC 1.1.1.3), encoded by WP_085849120.1.
- L-Aspartate 4-semialdehyde + Pyruvate → 2,3-Dihydrodipicolinate + H+ + 2 H2O in the cytosol. Dihydrodipicolinate synthase, encoded by WP_085847233.1 or WP_085847387.1 or WP_085847764.1 or WP_085848112.1 or WP_085848303.1.
- 2,3-Dihydrodipicolinate + H+ + NADPH → NADP+ + 2,3,4,5-Tetrahydrodipicolinate in the cytosol. Dihydrodipicolinate reductase (NADPH) (EC 1.3.1.26), encoded by WP_085850299.1.
- H2O + Succinyl-CoA + 2,3,4,5-Tetrahydrodipicolinate → CoA + N-Succinyl-2-L-amino-6-oxoheptanedioate in the cytosol. Tetrahydrodipicolinate succinylase (EC 2.3.1.117), encoded by WP_085848416.1 or WP_085850867.1.
- 2-Oxoglutarate + N-Succinyl-LL-2,6-diaminoheptanedioate ⇌ L-Glutamate + N-Succinyl-2-L-amino-6-oxoheptanedioate in the cytosol. Succinyldiaminopimelate transaminase (EC 2.6.1.17), encoded by WP_085847091.1 or WP_085850326.1.
- ATP + L-Homoserine → ADP + H+ + O-Phospho-L-homoserine in the cytosol. Homoserine kinase (EC 2.7.1.39), no gene assigned.
- H2O + O-Phospho-L-homoserine → Phosphate + L-Threonine in the cytosol. Threonine synthase (EC 4.2.3.1), encoded by WP_085847339.1.
- H2O + N-Succinyl-LL-2,6-diaminoheptanedioate → LL-2,6-Diaminoheptanedioate + Succinate in the cytosol. Succinyl-diaminopimelate desuccinylase (EC 3.5.1.18), encoded by WP_085847552.1 or WP_085847939.1 or WP_085848047.1.
- LL-2,6-Diaminoheptanedioate ⇌ Meso-2,6-Diaminoheptanedioate in the cytosol. Diaminopimelate epimerase (EC 5.1.1.7), encoded by WP_085850245.1.
- Meso-2,6-Diaminoheptanedioate + H+ → CO2 + L-Lysine in the cytosol. Diaminopimelate decarboxylase (EC 4.1.1.20), encoded by WP_085850409.1.